molybdenum cofactor biosynthesis

Organism: Zea mays Ms71
Source: MaizeGDB_E2P2_Ms71 E2P2 pathway table (computationally predicted pathway/genome database)
The source copy stores no step order; order and directions below are inferred from shared metabolites.

Identifier: PWY-6823
Pathway class: Molybdenum-Containing Cofactor Biosynthesis
Linked pathways: molybdopterin -> molybdenum cofactor biosynthesis
Evidence in the reference record: experimental

Summary (from the reference record of this pathway):
General Background The transition element molybdenum (Mo) has been long known as an essential micronutrient across the kingdoms of plants, animals, fungi and bacteria. However, molybdate itself is catalytically inactive and, with the exception of bacterial nitrogenase, needs to be activated through complexation by a special cofactor. There are several molybdenum cofactors, including molybdopterin (MPT), guanylyl molybdenum cofactor (MGD), cytidylyl molybdenum cofactor, or others [PMID 1587808]. The chemical nature and biosynthesis of molybdenum cofactors have been investigated in detail in bacteria [PMID 7836363, 8514783, 8514782, 1587808, 14761975] and plants [PMID 16669776, 16784786, 12147719, 16234918, 9421926]. All of the different cofactors are synthesized from molybdopterin (MPT). The variability of the molybdenum cofactors found in bacteria is achieved by the attachment of GMP, AMP, IMP, or CMP to the phosphate group of MPT. The MPT structure is conserved in all organisms and it has been demonstrated that its biosynthesis is preserved in bacteria and plants alike. It is produced from GTP via cyclic pyranopterin monophosphate (precursor Z) in two steps catalyzed by cyclic pyranopterin monophosphate synthase and molybdopterin synthase [PMID 7890743]. The small subunits of MPT synthases from different organisms (such as the bacterial MoaD protein) contain a double glycine motif at the C terminus. The free carboxylate group of the terminal glycine is activated by an accessory protein (MoeB in bacteria, MOCS3 in humans and Cnx5 in plants) to a carboxy-adenylate form, which is then sulfurylated by a sulfurase, resulting in a thiocarboxylate. Each small subunit in the complex donates the sulfur atom of the thiocarboxylate to cyclic pyranopterin monophosphate, resulting in formation of molybdopterin [PMID 11459846]. The insertion of Mo into molybdopterin, forming the biologically active prosthetic group, is catalyzed in eukaryotes by a multifunctional two-domain protein. The protein first activates molybdopterin to adenylyl-molybdopterin [PMID 15504727, 9341109, 11554796, 12590921, 10823911] and then inserts molybdate into the cofactor in a step that involves AMP cleavage [PMID 16636046, 15504727]. In a somewhat analogous manner, in Escherichia coli the MoeA protein mediates ligation of Mo to molybdopterin while the MogA protein enhances this process in an ATP-dependent manner [PMID 17198377]. The insertion of Mo coincides with the release of copper bound to the molybdopterin dithiolate sulfur [PMID 15306815] which seems to play a more stabilizing role of MPT-AMP than being actively involved in Mo insertion [PMID 16636046]. About This Pathway A difference between the prokaryotic and eukaryotic pathways occurs early in the pathway. In the bacterial pathway, the cysteine desulfurase (IscS) transfers a sulfur atom from L-cysteine directly to the small subunit of the MPT synthase, MoaD. In the eukaryotic pathway the sulfur from L-cysteine is first transferred to a cysteine desulfurylase (NFS1) [PMID 18650437], which transfers it to the sulfurylase domain of MOCS3. The latter transfers the sulfur to the small subunit of the molybdopterin synthase. Other differences between the two pathways are at the enzyme level. Some of the eukaryotic enzymes are fusion proteins with two functional domains, each catalyzing a different step in the pathway, while the bacterial proteins are single domain enzymes and catalyze only a single step.

Reactions in order:
1. a carboxy-adenylated [small subunit of molybdopterin synthase] + a [molybdopterin synthase sulfurtransferase]-S-sulfanyl-L-cysteine + a reduced two electron carrier => a thiocarboxylated [small subunit of molybdopterin synthase] + a [molybdopterin synthase sulfurtransferase]-L-cysteine + AMP + an oxidized electron carrier + H+ (EC 2.8.1.11; RXN-12473)
   enzyme: molybdopterin synthase sulfurtransferase, encoded by Zm00035ab076800, Zm00035ab194740, Zm00035ab389450
   follows step 5
2. S-adenosyl-L-methionine + GTP + a reduced two electron carrier => (8S)-3',8-cyclo-7,8-dihydroguanosine 5'-triphosphate + L-methionine + 5'-deoxyadenosine + an oxidized electron carrier + H+ (EC 4.1.99.22; RXN-8340)
   enzyme: GTP 3',8-cyclase, encoded by Zm00035ab083090, Zm00035ab253060
3. (8S)-3',8-cyclo-7,8-dihydroguanosine 5'-triphosphate => cyclic pyranopterin phosphate + diphosphate (EC 4.6.1.17; RXN-17809)
   enzyme: cyclic pyranopterin monophosphate synthase, encoded by Zm00035ab083090
4. cyclic pyranopterin phosphate + 2 thiocarboxylated [small subunit of molybdopterin synthase] + H2O => molybdopterin + 2 small subunit of molybdopterin synthase + 3 H+ (EC 2.8.1.12; RXN-8342)
   enzyme: molybdopterin synthase, encoded by Zm00035ab214920
   follows step 1
5. a small subunit of molybdopterin synthase + ATP + H+ => a carboxy-adenylated [small subunit of molybdopterin synthase] + diphosphate (EC 2.7.7.80; RXN-11361)
   enzyme: molybdopterin-synthase adenylyltransferase, encoded by Zm00035ab076800, Zm00035ab194740, Zm00035ab389450
6. adenylyl-molybdopterin + molybdate + H+ => MoO2-molybdopterin cofactor + AMP + H2O (EC 2.10.1.1; RXN-8348)
   enzyme: molybdopterin molybdotransferase, encoded by Zm00035ab068700, Zm00035ab449840

Genes (8): Zm00035ab076800, Zm00035ab194740, Zm00035ab389450, Zm00035ab083090, Zm00035ab253060, Zm00035ab214920, Zm00035ab068700, Zm00035ab449840
